A KEGG organism pathway
Organism: Brettanomyces bruxellensis (Eukaryotes > Fungi > Ascomycetes > Pichiomycetes)
The steps and any description are KEGG's general ones. This genome's genes are matched to them by orthology.

Interactions and regulation (reference wiring, genes placed by orthology):
  VPS21/BRETT_002258 [RAB5C] binds BRETT_004612 [PIK3C3].
  The complex of BRETT_003004 [DYNC1H]/BRETT_002125 [DYNC1I] + BRETT_005100 [RAB7A]/BRETT_002524 [RAB7A] binds the complex of TUB1 + TUB2.
  TUB1 binds TUB2.

Genes:
  BRETT_002467: uncharacterized protein [K08492]
  BRETT_003411: uncharacterized protein [K08517]
  BRETT_002258: uncharacterized protein [K07889]
  VPS21 (BRETT_003691): Vacuolar protein sorting-associated protein 21 [K07889]
  BRETT_004612: uncharacterized protein [K00914; EC 2.7.1.137]
  BRETT_000165: uncharacterized protein [K12182]
  TFP1 (BRETT_003548): Vacuolar H+-ATPase V1 sector, subunit A [K02145; EC 7.1.2.2]
  VMA2 (BRETT_004276): Vacuolar ATP synthase subunit B [K02147]
  BRETT_003784: uncharacterized protein [K02148]
  BRETT_000466: uncharacterized protein [K02149]
  VMA4 (BRETT_001429): V-ATPase V1 sector subunit E [K02150]
  BRETT_003262: uncharacterized protein [K02151]
  BRETT_002265: uncharacterized protein [K02152]
  BRETT_001226: uncharacterized protein [K02154]
  BRETT_001319: uncharacterized protein [K02154]
  VMA6 (BRETT_002272): H(+)-transporting V0 sector ATPase subunit D [K02146]
  BRETT_000811: uncharacterized protein [K02144]
  VMA11 (BRETT_000975): v-type proton ATPase 16 kDa proteolipid subunit 2 [K02155]
  VMA3 (BRETT_002954): H(+)-transporting V0 sector ATPase subunit C [K02155]
  VMA16 (BRETT_001615): H(+)-transporting V0 sector ATPase subunit c'' [K03661]
  BRETT_005100: uncharacterized protein [K07897; EC 3.6.5.2]
  BRETT_002524: uncharacterized protein [K07897; EC 3.6.5.2]
  BRETT_003004: uncharacterized protein [K10413]
  BRETT_002125: uncharacterized protein [K10415]
  TUB1 (BRETT_005291): alpha-tubulin [K07374]
  TUB2 (BRETT_001796): Tubulin beta chain (Beta tubulin) [K07375]
  BRETT_004550: uncharacterized protein [K00921; EC 2.7.1.150]
  BRETT_000616: uncharacterized protein [K10089]
  BRETT_001662: uncharacterized protein [K10956]
  SEC61 (BRETT_003589): translocon subunit [K10956]
  BRETT_002129: uncharacterized protein [K09481]
  BRETT_001036: uncharacterized protein [K08054]
  RAC1 (BRETT_004306): Rho GTPase protein rac1 [K04392]

Name of this pathway: Phagosome - Brettanomyces bruxellensis
KEGG pathway bbrx04145
Class: Cellular Processes > Transport and catabolism

Phagocytosis is the process of taking in relatively large particles by a cell, and is a central mechanism in the tissue remodeling, inflammation, and defense against infectious agents. A phagosome is formed when the specific receptors on the phagocyte surface recognize ligands on the particle surface. After formation, nascent phagosomes progressively acquire digestive characteristics. This maturation of phagosomes involves regulated interaction with the other membrane organelles, including recycling endosomes, late endosomes and lysosomes. The fusion of phagosomes and lysosomes releases toxic products that kill most bacteria and degrade them into fragments. However, some bacteria have strategies to escape the bactericidal mechanisms associated with phagocytosis and survive within host phagocytes.
